Organism: Zosterops hypoxanthus. Proteins placed by automatic annotation (unreviewed entries).

Member: molybdopterin molybdotransferase (EC 2.10.1.1); molybdopterin adenylyltransferase (EC 2.7.7.75). Genes: Gphn (ZOSHYP_R13070, A0A7L2KRW5)
  adenylyl-molybdopterin + molybdate = Mo-molybdopterin + AMP + H(+) [RHEA:35047]
  molybdopterin + ATP + H(+) = adenylyl-molybdopterin + diphosphate [RHEA:31331]
Other members. Genes: Mocs1_0 (ZOSHYP_R07055, A0A7L2KES5)

Pathway: molybdopterin biosynthesis (cofactor biosynthesis) in Zosterops hypoxanthus.
